Organism: Cladophialophora yegresii CBS 114405. Proteins placed by automatic annotation (unreviewed entries).

Sub-pathway: UDP-alpha-D-glucuronate from UDP-alpha-D-glucose
Step 1 of 1: UDP-glucose 6-dehydrogenase (EC 1.1.1.22). Genes: A1O7_05031 (W9VYZ7)
  UDP-alpha-D-glucose + 2 NAD(+) + H2O = UDP-alpha-D-glucuronate + 2 NADH + 3 H(+) [RHEA:23596]

Pathway: UDP-alpha-D-glucuronate biosynthesis (nucleotide-sugar biosynthesis) in Cladophialophora yegresii CBS 114405.
